Organism: Quercus lobata
Source: MapMan bin assignment (PLAZA 5.0)

Genes assigned to this bin (3):
- LOC115982105 (septin and tuftelin-interacting protein 1 homolog 1-like)
- QL03p062784
- QL03p066723

MapMan bin: RNA processing > pre-mRNA splicing > spliceosome assembly and disassembly > Intron-Lariat Spliceosome (ILS) complex > component STIPL
Identifier: 16.2.7.3.2
Parent bin: RNA processing > pre-mRNA splicing > spliceosome assembly and disassembly > Intron-Lariat Spliceosome (ILS) complex
